Organism: Niabella ginsenosidivorans. Proteins placed by automatic annotation (unreviewed entries).

Sub-pathway: pyridoxal 5'-phosphate from pyridoxine 5'-phosphate
Step 1 of 1: pyridoxal 5'-phosphate synthase (EC 1.4.3.5). Genes: pdxH (A8C56_00685, A0A1A9HWA3)
  pyridoxine 5'-phosphate + O2 = pyridoxal 5'-phosphate + H2O2 [RHEA:15149]
  pyridoxamine 5'-phosphate + O2 + H2O = pyridoxal 5'-phosphate + H2O2 + NH4(+) [RHEA:15817]

Pathway: pyridoxal 5'-phosphate salvage (cofactor metabolism) in Niabella ginsenosidivorans.
